Nitrogen metabolism in Smittium mucronatum

Class: Energy metabolism. Proteins placed by automatic annotation (unreviewed entries).

Member: glutamate synthase (NADH) (EC 1.4.1.14). Genes: AYI68_g6830 (A0A1R0GQE2)
  2 L-glutamate + NAD(+) = L-glutamine + 2-oxoglutarate + NADH + H(+) [RHEA:13753]
